Organism: Bombus vosnesenskii. Proteins placed by automatic annotation (unreviewed entries).

Member: alkylglycerone-phosphate synthase (EC 2.5.1.26). Genes: LOC117235244 (A0A6J3KIJ2)
  a long chain fatty alcohol + a 1-acylglycerone 3-phosphate = a 1-O-alkylglycerone 3-phosphate + a long-chain fatty acid + H(+) [RHEA:36171]

Pathway: ether lipid biosynthesis (glycerolipid metabolism) in Bombus vosnesenskii.
